Organism: Chlamydomonas reinhardtii
Source: MapMan bin assignment (PLAZA 5.0)

Genes assigned to this bin (1):
- CHLRE_02g084300v5 (uncharacterized protein)

MapMan bin: Coenzyme metabolism > phylloquinone biosynthesis > 2-phytyl-1,4-naphthoquinone methyltransferase (MenG)
Identifier: 7.14.8
Parent bin: Coenzyme metabolism > phylloquinone biosynthesis
